Organism: Manihot esculenta
Source: CassavaCyc enzyme list, placed on PMN pathways by enzyme name (computationally predicted pathway/genome database)

Steps:
1. glycine + a [glycine-cleavage complex H protein] N6-[(R)-lipoyl]-L-lysine + H+ <=> a [glycine-cleavage complex H protein] N6-aminomethyldihydrolipoyl-L-lysine + CO2 (EC 1.4.4.2)
   enzyme: glycine decarboxylase, encoded by Manes.16G080300
   follows step 3
2. a [glycine-cleavage complex H protein] N6-aminomethyldihydrolipoyl-L-lysine + a tetrahydrofolate <=> a [glycine-cleavage complex H protein] N6-dihydrolipoyl-L-lysine + a 5,10-methylenetetrahydrofolate + ammonium (EC 2.1.2.10)
   enzyme: aminomethyltransferase, encoded by Manes.17G025900, Manes.07G017700
3. a [glycine-cleavage complex H protein] N6-dihydrolipoyl-L-lysine + NAD+ <=> a [glycine-cleavage complex H protein] N6-[(R)-lipoyl]-L-lysine + NADH + H+ (EC 1.8.1.4)
   no enzyme is linked to this step in the database

Genes (3): Manes.16G080300, Manes.17G025900, Manes.07G017700

This is the pathway glycine cleavage

Identifier: GLYCLEAV-PWY
Synonyms: glycine cleavage system; glycine decarboxylase complex; gcv system; glycine cleavage complex
Pathway class: Glycine Degradation
Evidence in the reference record: experimental

Summary (from the reference record of this pathway):
General Background 2-oxo acid dehydrogenase complexes convert 2-oxo acids to the corresponding acyl-CoA derivatives and produce NADH and CO2 in an irreversible reaction. Five members of this family are known at present, including the pyruvate dehydrogenase complex (PDHC), the 2-oxoglutarate dehydrogenase complex (OGDHC), the branched-chain α-keto acid dehydrogenase complex (BCDHC), the glycine cleavage complex (GDHC - this pathway), and the acetoin dehydrogenase complex (ADHC). They all function at strategic points in (usually aerobic) catabolic pathways and are subject to stringent control [PMID 9655933]. With the exception of GDHC, the 2-oxo acid dehydrogenase complexes share a common structure. They consist of three main components, namely a 2-oxo acid dehydrogenase (E1), a dihydrolipoamide acyltransferase (E2), and dihydrolipoamide dehydrogenase (E3). In Gram-positive bacteria and mitochondria, the E1 component is a heterodimer composed of two subunits, while in Gram-negative bacteria it is made of a single type of subunit. In all cases described so far, many copies of each subunit assemble to form the full complex. For example, the Escherichia coli K-12 pyruvate dehydrogenase comprises 24, 24, and 12 units of the E1, E2, and E3 components, respectively. The core of the complex is made of either 24 (Gram-negative bacteria) or 60 (mitochondria) E2 units, which contain the lipoyl active site in the form of lipoyllysine, as well as binding sites for the other two subunits. E1, which contains a thiamine diphosphate cofactor, catalyzes the binding of the 2-oxo acid to the lipoyl group of E2, which then transfers an acyl group (the nature of the acyl group depends on the particular enzyme) to coenzyme A, forming an acyl-CoA. During this transfer, the lipoyl group is reduced to dihydrolipoyl. E3 then transfers the protons to NAD, forming NADH and restoring the dihydrolipoyllysine group back to lipoyllysine. Cryoelectron microscopy of PDHC from Geobacillus stearothermophilus [PMID 12411477] and ox kidney [PMID 11752427] has revealed that the E2 inner core is surrounded by an outer shell of E1 and E3 components, with the lipoyl domains confined to the annular space between them where they must make successive journeys between the three types of active sites (E1-E3), which are physically far apart [PMID 12795594]. About This Pathway In eukaryotes the mitochondrial glycine cleavage complex (glycine decarboxylase complex) is a loosely-associated multienzyme complex that catalyzes the oxidative cleavage of glycine to carbon dioxide, ammonia, and a methylene group, in a multistep reaction (in [PMID 15791207]). The methylene group, carried by 5,10-methylenetetrahydropteroyl mono-L-glutamate, enters cellular one-carbon metabolism. In mammals, it is the primary pathway for glycine catabolism [PMID 6402507]. The glycine cleavage complex is composed of four different proteins: the P-protein (EC 1.4.4.2, glycine dehydrogenase (aminomethyl-transferring)); the T-protein (EC 2.1.2.10, aminomethyltransferase); the L-protein (EC 1.8.1.4, dihydrolipoyl dehydrogenase); and the H-protein (lipoyl-carrier protein, a non-enzyme that contains a lipoyl group that interacts successively with the three other components of the complex during the enzymatic reactions. The L-protein (also known as the E3 component) also participates in the pyruvate decarboxylation to acetyl CoA, the 2-oxoglutarate decarboxylation to succinyl-CoA, and the 2-oxoisovalerate decarboxylation to isobutanoyl-CoA multienzyme systems. In plants, this complex is known as the glycine decarboxylase complex and functions in photorespiration. Its components from the mitochondria of Pisum sativum (pea) leaf have been extensively studied [PMID 3080433] and reviewed in [PMID 11286922]. In vertebrates, the components of the glycine cleavage complex from Gallus gallus (chicken) have been well studied [PMID 1993704, 1526969, 1993703]. The glycine cleavage complex is also present in bacteria as shown here for the Escherichia coli glycine cleavage system [PMID 11495998]. In addition, components of the glycine cleavage complex have been characterized in archaea including the T-protein from Pyrococcus horikoshii [PMID 15272174] and the L-protein from halophilic archaebacteria [PMID 6426463, 8655478] (although the role of the L-protein in glycine metabolism in halophiles is unclear [PMID 8655478]). In yeast, studies have been done on the regulation of genes encoding components of the glycine cleavage complex [PMID 12702322]. In humans, non-ketotic hyperglycinemia results from deficiency-causing mutations in the genes encoding P-protein, or T-protein. This autosomal recessively inherited disorder results in accumulation of large amounts of glycine in body fluids such as plasma and cerebrospinal fluid, causing severe neurological symptoms [PMID 16450403] and in [PMID 16051266]. Mutations in gene DLD that encodes L-protein can result in lipoamide dehydrogenase deficiency, a disease with multiple physiological symptoms and significant morbidity [PMID 9934985]. Crystal structures of the components of the glycine cleavage complex have been determined from plant, animal, and bacterial sources. References include: P-protein [PMID 15791207], T-protein [PMID 15272174, 16051266], L-protein [PMID 10806386], and H-protein [PMID 10806386]. The reactions of the glycine cleavage complex are reversible, and also provide a route for glycine biosynthesis (see MetaCyc pathway glycine biosynthesis II).
